Organism: Neomoorella humiferrea. Proteins placed by automatic annotation (unreviewed entries).

Member: cysteine desulfurase (EC 2.8.1.7). Genes: iscS_1 (MOHU_02300, A0A2T0AY84)
  (sulfur carrier)-H + L-cysteine = (sulfur carrier)-SH + L-alanine [RHEA:43892]

Pathway: iron-sulfur cluster biosynthesis (cofactor biosynthesis) in Neomoorella humiferrea.
